MapMan bin: Vesicle trafficking > multi-pathway trafficking regulation > vesicle tethering > TRAPP-II complex-specific components > component TRS120/VAN4
Species: Oryza sativa Japonica Group
Database: MapMan bin assignment (MapMan store resource 541)
Identifier: 22.5.2.6.1
Parent bin: Vesicle trafficking > multi-pathway trafficking regulation > vesicle tethering > TRAPP-II complex-specific components

Genes assigned to this bin (1):
- LOC4336316 (trafficking protein particle complex II-specific subunit 120 homolog)
